Lipoic acid metabolism - Isorropodon fossajaponicum endosymbiont
KEGG pathway ifo00785
Organism: Isorropodon fossajaponicum endosymbiont (Prokaryotes > Bacteria > other Gammaproteobacteria > unclassified Gammaproteobacteria)
Projected from a reference pathway through KEGG orthologs, so not all of it need apply to this organism.
Class: Metabolism > Metabolism of cofactors and vitamins

Pyruvate oxidation, pyruvate => acetyl-CoA (module M00307, complete in this genome)
(1) Pyruvate + Thiamin diphosphate => 2-(alpha-Hydroxyethyl)thiamine diphosphate. Pyruvate + Thiamin diphosphate <=> 2-(alpha-Hydroxyethyl)thiamine diphosphate + CO2 (R00014, EC 1.2.4.1). Catalysed by pyruvate dehydrogenase E1 component: aceE (CVFO_0453).
(2) 2-(alpha-Hydroxyethyl)thiamine diphosphate + Enzyme N6-(lipoyl)lysine <=> [Dihydrolipoyllysine-residue acetyltransferase] S-acetyldihydrolipoyllysine + Thiamin diphosphate (R03270, EC 1.2.4.1). Catalysed by pyruvate dehydrogenase E1 component: aceE.
(3) [Dihydrolipoyllysine-residue acetyltransferase] S-acetyldihydrolipoyllysine => Acetyl-CoA + Enzyme N6-(dihydrolipoyl)lysine. Acetyl-CoA + Enzyme N6-(dihydrolipoyl)lysine <=> CoA + [Dihydrolipoyllysine-residue acetyltransferase] S-acetyldihydrolipoyllysine (R02569, EC 2.3.1.12). Catalysed by pyruvate dehydrogenase E2 component (dihydrolipoyllysine-residue acetyltransferase): pdhC (CVFO_0324).
* Alternative to steps 1-3: Pyruvate => Acetyl-CoA. Pyruvate + CoA + NAD+ <=> Acetyl-CoA + CO2 + NADH + H+ (R00209, EC 1.2.1.104). Catalysed by pyruvate dehydrogenase E1 component: aceE; dihydrolipoyl dehydrogenase: pdhD (CVFO_0323); pyruvate dehydrogenase E2 component (dihydrolipoyllysine-residue acetyltransferase): pdhC.
(4) Enzyme N6-(dihydrolipoyl)lysine <=> Enzyme N6-(lipoyl)lysine. Enzyme N6-(dihydrolipoyl)lysine + NAD+ <=> Enzyme N6-(lipoyl)lysine + NADH + H+ (R07618, EC 1.8.1.4). Catalysed by dihydrolipoyl dehydrogenase: pdhD.

Lipoic acid biosynthesis, plants and bacteria, octanoyl-ACP => dihydrolipoyl-E2/H (module M00881, complete in this genome)
(1) Octanoyl-[acp] => [Lipoyl-carrier protein E2]-N6-octanoyl-L-lysine. Octanoyl-[acp] + Lipoyl-carrier protein E2 <=> [Lipoyl-carrier protein E2]-N6-octanoyl-L-lysine + Acyl-carrier protein (R12427, EC 2.3.1.181). Catalysed by lipoyl(octanoyl) transferase: lipB (CVFO_1111).
(2) [Lipoyl-carrier protein E2]-N6-octanoyl-L-lysine => Enzyme N6-(dihydrolipoyl)lysine. [Lipoyl-carrier protein E2]-N6-octanoyl-L-lysine + [Fe-S] cluster scaffold protein carrying a [4Fe-4S]2+ cluster + 2 S-Adenosyl-L-methionine + 2 Reduced [2Fe-2S] ferredoxin + 8 H+ <=> Enzyme N6-(dihydrolipoyl)lysine + [Fe-S] cluster scaffold protein + 2 Hydrogen sulfide + 4 Fe2+ + 2 L-Methionine + 2 5'-Deoxyadenosine + 2 Oxidized [2Fe-2S] ferredoxin (R12423, EC 2.8.1.8). Catalysed by lipoyl synthase: lipA (CVFO_1112).
(3) From the substrate of step 1: Octanoyl-[acp] => [Glycine cleavage system H]-N6-octanoyl-L-lysine. Octanoyl-[acp] + Glycine cleavage system H <=> [Glycine cleavage system H]-N6-octanoyl-L-lysine + Acyl-carrier protein (R12428, EC 2.3.1.181). Catalysed by lipoyl(octanoyl) transferase: lipB.
(4) [Glycine cleavage system H]-N6-octanoyl-L-lysine => Dihydrolipoylprotein. [Glycine cleavage system H]-N6-octanoyl-L-lysine + [Fe-S] cluster scaffold protein carrying a [4Fe-4S]2+ cluster + 2 S-Adenosyl-L-methionine + 2 Reduced [2Fe-2S] ferredoxin + 8 H+ <=> Dihydrolipoylprotein + [Fe-S] cluster scaffold protein + 2 Hydrogen sulfide + 4 Fe2+ + 2 L-Methionine + 2 5'-Deoxyadenosine + 2 Oxidized [2Fe-2S] ferredoxin (R12424, EC 2.8.1.8). Catalysed by lipoyl synthase: lipA.

Glycine cleavage system (module M00621, partly present)
(1) Glycine + Lipoylprotein => [Protein]-S8-aminomethyldihydrolipoyllysine + CO2. Reaction R03425. No gene is listed for this step.
(2) [Protein]-S8-aminomethyldihydrolipoyllysine + Tetrahydrofolate <=> Dihydrolipoylprotein + 5,10-Methylenetetrahydrofolate + Ammonia (R04125, EC 2.1.2.10). Catalysed by glycine cleavage system T protein (aminomethyltransferase): gcvT (CVFO_1536).
(3) Dihydrolipoylprotein <=> Lipoylprotein. Dihydrolipoylprotein + NAD+ <=> Lipoylprotein + NADH + H+ (R03815, EC 1.8.1.4). Catalysed by dihydrolipoyl dehydrogenase: pdhD.
(4) From the substrate of step 2: Glycine + Tetrahydrofolate => Ammonia + 5,10-Methylenetetrahydrofolate. Glycine + Tetrahydrofolate + NAD+ <=> 5,10-Methylenetetrahydrofolate + Ammonia + CO2 + NADH + H+ (R01221, EC 1.4.1.27). Catalysed by dihydrolipoyl dehydrogenase: pdhD; glycine cleavage system T protein (aminomethyltransferase): gcvT; glycine cleavage system H protein: gcvH (CVFO_1535).

Modules complete in this genome
* Pyruvate oxidation, pyruvate => acetyl-CoA (M00307)
* Lipoic acid biosynthesis, plants and bacteria, octanoyl-ACP => dihydrolipoyl-E2/H (M00881)
